Pathway: Aminoacyl-tRNA biosynthesis - Ahniella affigens
KEGG pathway xba00970
Organism: Ahniella affigens (Prokaryotes > Bacteria > other Gammaproteobacteria > Ahniella)
Projected from a reference pathway through KEGG orthologs, so not all of it need apply to this organism.
Class: Genetic Information Processing > Translation

[Reactions]
* L-Tyrosine => L-Tyrosyl-tRNA(Tyr). ATP + L-Tyrosine + tRNA(Tyr) <=> AMP + Diphosphate + L-Tyrosyl-tRNA(Tyr) (R02918, EC 6.1.1.1). Catalysed by tyrosyl-tRNA synthetase: C7S18_21570.
* L-Alanine => L-Alanyl-tRNA. ATP + L-Alanine + tRNA(Ala) <=> AMP + Diphosphate + L-Alanyl-tRNA (R03038, EC 6.1.1.7). Catalysed by alanyl-tRNA synthetase: C7S18_11135.
* L-Arginine => L-Arginyl-tRNA(Arg). ATP + L-Arginine + tRNA(Arg) <=> AMP + Diphosphate + L-Arginyl-tRNA(Arg) (R03646, EC 6.1.1.19). Catalysed by arginyl-tRNA synthetase: C7S18_03065.
* L-Asparagine => L-Asparaginyl-tRNA(Asn). ATP + L-Asparagine + tRNA(Asn) <=> AMP + Diphosphate + L-Asparaginyl-tRNA(Asn) (R03648, EC 6.1.1.22). Catalysed by asparaginyl-tRNA synthetase: C7S18_22415.
* L-Asparaginyl-tRNA(Asn) => L-Aspartyl-tRNA(Asn). L-Asparaginyl-tRNA(Asn) + L-Glutamate + Orthophosphate + ADP <=> L-Aspartyl-tRNA(Asn) + L-Glutamine + ATP + H2O (R04212, EC 6.3.5.6). Catalysed by aspartyl-tRNA(Asn)/glutamyl-tRNA(Gln) amidotransferase subunit A: C7S18_13435; aspartyl-tRNA(Asn)/glutamyl-tRNA(Gln) amidotransferase subunit B: gatB (C7S18_13430); aspartyl-tRNA(Asn)/glutamyl-tRNA(Gln) amidotransferase subunit C: C7S18_13440.
* L-Cysteine => L-Cysteinyl-tRNA(Cys). ATP + L-Cysteine + tRNA(Cys) <=> AMP + Diphosphate + L-Cysteinyl-tRNA(Cys) (R03650, EC 6.1.1.16). Catalysed by cysteinyl-tRNA synthetase: C7S18_13100.
* L-Glutamine => Glutaminyl-tRNA. ATP + L-Glutamine + tRNA(Gln) <=> AMP + Diphosphate + Glutaminyl-tRNA (R03652, EC 6.1.1.18). Catalysed by glutaminyl-tRNA synthetase: C7S18_17335.
* Glutaminyl-tRNA => L-Glutamyl-tRNA(Gln). Glutaminyl-tRNA + L-Glutamate + Orthophosphate + ADP <=> L-Glutamyl-tRNA(Gln) + L-Glutamine + ATP + H2O (R03905, EC 6.3.5.7). Catalysed by aspartyl-tRNA(Asn)/glutamyl-tRNA(Gln) amidotransferase subunit A: C7S18_13435; aspartyl-tRNA(Asn)/glutamyl-tRNA(Gln) amidotransferase subunit B: gatB; aspartyl-tRNA(Asn)/glutamyl-tRNA(Gln) amidotransferase subunit C: C7S18_13440.
* Glycine => Glycyl-tRNA(Gly). ATP + Glycine + tRNA(Gly) <=> AMP + Diphosphate + Glycyl-tRNA(Gly) (R03654, EC 6.1.1.14). Catalysed by glycyl-tRNA synthetase alpha chain: glyQ (C7S18_18675); glycyl-tRNA synthetase beta chain: C7S18_18680.
* L-Histidine => L-Histidyl-tRNA(His). ATP + L-Histidine + tRNA(His) <=> AMP + Diphosphate + L-Histidyl-tRNA(His) (R03655, EC 6.1.1.21). Catalysed by histidyl-tRNA synthetase: C7S18_02485.
* L-Isoleucine => L-Isoleucyl-tRNA(Ile). ATP + L-Isoleucine + tRNA(Ile) <=> AMP + Diphosphate + L-Isoleucyl-tRNA(Ile) (R03656, EC 6.1.1.5). Catalysed by isoleucyl-tRNA synthetase: C7S18_16295.
* L-Leucine => L-Leucyl-tRNA. ATP + L-Leucine + tRNA(Leu) <=> AMP + Diphosphate + L-Leucyl-tRNA (R03657, EC 6.1.1.4). Catalysed by leucyl-tRNA synthetase: C7S18_12490.
* L-Lysine => L-Lysyl-tRNA. ATP + L-Lysine + tRNA(Lys) <=> AMP + Diphosphate + L-Lysyl-tRNA (R03658, EC 6.1.1.6). Catalysed by lysyl-tRNA synthetase, class II: lysS (C7S18_07350).
* L-Methionine => L-Methionyl-tRNA. ATP + L-Methionine + tRNA(Met) <=> AMP + Diphosphate + L-Methionyl-tRNA (R03659, EC 6.1.1.10). Catalysed by methionyl-tRNA synthetase: C7S18_10865.
* L-Methionyl-tRNA + 10-Formyltetrahydrofolate <=> Tetrahydrofolate + N-Formylmethionyl-tRNA (R03940, EC 2.1.2.9). Catalysed by methionyl-tRNA formyltransferase: C7S18_20130.
* L-Phenylalanine => L-Phenylalanyl-tRNA(Phe). ATP + L-Phenylalanine + tRNA(Phe) <=> AMP + Diphosphate + L-Phenylalanyl-tRNA(Phe) (R03660, EC 6.1.1.20). Catalysed by phenylalanyl-tRNA synthetase alpha chain: C7S18_13350; phenylalanyl-tRNA synthetase beta chain: C7S18_13345.
* L-Proline => L-Prolyl-tRNA(Pro). ATP + L-Proline + tRNA(Pro) <=> AMP + Diphosphate + L-Prolyl-tRNA(Pro) (R03661, EC 6.1.1.15). Catalysed by prolyl-tRNA synthetase: C7S18_18560.
* L-Serine => L-Seryl-tRNA(Ser). ATP + L-Serine + tRNA(Ser) <=> AMP + Diphosphate + L-Seryl-tRNA(Ser) (R03662, EC 6.1.1.11). Catalysed by seryl-tRNA synthetase: C7S18_13545.
* L-Threonine => L-Threonyl-tRNA(Thr). ATP + L-Threonine + tRNA(Thr) <=> AMP + Diphosphate + L-Threonyl-tRNA(Thr) (R03663, EC 6.1.1.3). Catalysed by threonyl-tRNA synthetase: C7S18_13370.
* L-Tryptophan => L-Tryptophanyl-tRNA(Trp). ATP + L-Tryptophan + tRNA(Trp) <=> AMP + Diphosphate + L-Tryptophanyl-tRNA(Trp) (R03664, EC 6.1.1.2). Catalysed by tryptophanyl-tRNA synthetase: C7S18_10780.
* L-Valine => L-Valyl-tRNA(Val). ATP + L-Valine + tRNA(Val) <=> AMP + Diphosphate + L-Valyl-tRNA(Val) (R03665, EC 6.1.1.9). Catalysed by valyl-tRNA synthetase: C7S18_20990.
* L-Aspartate => L-Aspartyl-tRNA(Asp). tRNA(Asp) + L-Aspartate + ATP <=> L-Aspartyl-tRNA(Asp) + Diphosphate + AMP (R05577, EC 6.1.1.12). Catalysed by aspartyl-tRNA synthetase: C7S18_21540.
* L-Glutamate => L-Glutamyl-tRNA(Glu). tRNA(Glu) + L-Glutamate + ATP <=> L-Glutamyl-tRNA(Glu) + Diphosphate + AMP (R05578, EC 6.1.1.17). Catalysed by glutamyl-tRNA synthetase: C7S18_04800.
* L-Serine => L-Seryl-tRNA(Sec). ATP + L-Serine + tRNA(Sec) <=> AMP + Diphosphate + L-Seryl-tRNA(Sec) (R08218, EC 6.1.1.11). Catalysed by seryl-tRNA synthetase: C7S18_13545.

[Other genes on the map]
* C7S18_11280: tRNA-Ala [K14218]
* C7S18_16980: tRNA-Ala [K14218]
* C7S18_13390: tRNA-Ala [K14218]
* C7S18_18500: tRNA-Ala [K14218]
* C7S18_07275: tRNA-Arg [K14219]
* C7S18_16970: tRNA-Arg [K14219]
* C7S18_04220: tRNA-Arg [K14219]
* C7S18_11010: tRNA-Arg [K14219]
* C7S18_16960: tRNA-Arg [K14219]
* C7S18_09390: tRNA-Asn [K14220]
* C7S18_16910: tRNA-Asp [K14221]
* C7S18_05585: tRNA-Cys [K14222]
* C7S18_02590: tRNA-Gln [K14223]
* C7S18_10085: tRNA-Gln [K14223]
* C7S18_06500: tRNA-Glu [K14224]
* C7S18_16975: tRNA-Glu [K14224]
* C7S18_12935: tRNA-Gly [K14225]
* C7S18_05580: tRNA-Gly [K14225]
* C7S18_16220: tRNA-Gly [K14225]
* C7S18_16955: tRNA-His [K14226]
* C7S18_13395: tRNA-Ile [K14227]
* C7S18_18505: tRNA-Ile [K14227]
* C7S18_05590: tRNA-Leu [K14228]
* C7S18_09000: tRNA-Leu [K14228]
* C7S18_12850: tRNA-Leu [K14228]
* C7S18_16945: tRNA-Leu [K14228]
* C7S18_22640: tRNA-Leu [K14228]
* C7S18_22890: tRNA-Leu [K14228]
* C7S18_16950: tRNA-Lys [K14229]
* C7S18_19060: tRNA-Lys [K14229]
* C7S18_01195: tRNA-Met [K14230]
* C7S18_17695: tRNA-Met [K14230]
* C7S18_10640: tRNA-Met [K14230]
* C7S18_12755: tRNA-Phe [K14231]
* C7S18_01680: tRNA-Pro [K14232]
* C7S18_16965: tRNA-Pro [K14232]
* C7S18_13330: tRNA-Pro [K14232]
* C7S18_07165: tRNA-Ser [K14233]
* C7S18_11845: tRNA-Ser [K14233]
* C7S18_13710: tRNA-Ser [K14233]
* C7S18_11695: tRNA-Ser [K14233]
* C7S18_16215: tRNA-Thr [K14234]
* C7S18_05745: tRNA-Thr [K14234]
* C7S18_14410: tRNA-Thr [K14234]
* C7S18_16205: tRNA-Trp [K14235]
* C7S18_16225: tRNA-Tyr [K14236]
* C7S18_16915: tRNA-Val [K14237]
* C7S18_12390: tRNA-Val [K14237]
* C7S18_13375: tRNA-Val [K14237]
